Fatty acids biosynthesis in Jiangella alkaliphila DSM 45079

Genome GCF_900105925.1 (Actinomycetota); 15 of 15 orthologous groups present.

- AccA, Acetyl-CoA carboxylase alpha subunit (COG0825; EC 6.4.1.2): BLV05_RS07205 (WP_046767836.1, 572 aa)
- AccB, Biotin carboxyl carrier protein (COG0511): BLV05_RS07210 (WP_052762293.1, 163 aa), BLV05_RS16825 (WP_046768134.1, 394 aa)
- AccC, Biotin carboxylase (COG0439; EC 6.3.4.14): BLV05_RS01020 (WP_046768349.1, 420 aa)
- AccD, Acetyl-CoA carboxylase beta subunit (COG0777; EC 6.4.1.2): BLV05_RS07205 (WP_046767836.1, 572 aa)
- FabD, Malonyl CoA-acyl carrier protein transacylase (COG0331; EC 2.3.1.39): BLV05_RS07220 (WP_046767838.1, 332 aa), BLV05_RS16825 (WP_046768134.1, 394 aa)
- FabH, 3-oxoacyl-[acyl-carrier-protein] synthase III (COG0332; EC 2.3.1.41;EC 2.3.1.180): BLV05_RS07225 (WP_046767839.1, 358 aa), BLV05_RS13480 (WP_046771312.1, 312 aa), BLV05_RS16820 (WP_046768133.1, 339 aa)
- FabG, 3-oxoacyl-[acyl-carrier-protein] reductase (COG1028; EC 1.1.1.100): BLV05_RS00645 (WP_046768291.1, 251 aa), BLV05_RS01285 (WP_046772456.1, 257 aa), BLV05_RS02595 (WP_046766582.1, 678 aa), BLV05_RS05070 (WP_046767073.1, 203 aa), BLV05_RS06065 (WP_082154935.1, 264 aa), BLV05_RS06820 (WP_046767780.1, 308 aa), BLV05_RS06840 (WP_046767782.1, 250 aa), BLV05_RS07235 (WP_046767841.1, 255 aa), BLV05_RS07495 (WP_046767881.1, 253 aa), BLV05_RS08335 (WP_046771197.1, 248 aa), BLV05_RS08655 (WP_046771837.1, 270 aa), BLV05_RS08660 (WP_046771836.1, 276 aa), BLV05_RS08665 (WP_046771835.1, 270 aa), BLV05_RS08670 (WP_046771834.1, 278 aa), BLV05_RS08675 (WP_046771833.1, 280 aa), BLV05_RS09255 (WP_046770339.1, 258 aa), BLV05_RS09325 (WP_046770257.1, 258 aa), BLV05_RS09470 (WP_197683598.1, 261 aa), BLV05_RS09660 (WP_231948789.1, 274 aa), BLV05_RS10340 (WP_046771610.1, 243 aa), BLV05_RS10565 (WP_046769414.1, 268 aa), BLV05_RS12345 (WP_046769125.1, 252 aa), BLV05_RS12720 (WP_046769061.1, 266 aa), BLV05_RS13540 (WP_046771321.1, 260 aa), BLV05_RS13855 (WP_052762238.1, 245 aa), BLV05_RS13910 (WP_046767433.1, 241 aa), BLV05_RS14485 (WP_231948819.1, 245 aa), BLV05_RS14745 (WP_046767320.1, 269 aa), BLV05_RS16135 (WP_082155105.1, 292 aa), BLV05_RS16685 (WP_046768112.1, 262 aa), BLV05_RS18915 (WP_046770972.1, 228 aa), BLV05_RS19280 (WP_083421340.1, 279 aa), BLV05_RS19640 (WP_046769436.1, 253 aa), BLV05_RS19670 (WP_046769441.1, 234 aa), BLV05_RS20345 (WP_046769249.1, 264 aa), BLV05_RS22150 (WP_046770482.1, 271 aa), BLV05_RS23595 (WP_046769545.1, 280 aa), BLV05_RS24470 (WP_046772781.1, 241 aa), BLV05_RS25585 (WP_046767557.1, 244 aa), BLV05_RS25720 (WP_052762247.1, 293 aa), BLV05_RS25885 (WP_083421381.1, 289 aa), BLV05_RS27265 (WP_082155632.1, 253 aa), BLV05_RS27430 (WP_046771452.1, 232 aa), BLV05_RS27945 (WP_046771543.1, 252 aa), BLV05_RS29350 (WP_046769691.1, 249 aa), BLV05_RS30295 (WP_046771673.1, 231 aa), BLV05_RS31300 (WP_046773047.1, 291 aa), BLV05_RS31800 (WP_267884864.1, 271 aa), BLV05_RS32820 (WP_046772760.1, 257 aa), BLV05_RS34440 (WP_046768918.1, 339 aa)
- FabA, 3-hydroxymyristoyl/3-hydroxydecanoyl-[acyl carrier protein] dehydratase (COG0764; EC 4.2.1.59): BLV05_RS07250 (WP_046767844.1, 146 aa), BLV05_RS07260 (WP_046767846.1, 134 aa)
- FabI, Enoyl-[acyl-carrier-protein] reductase (COG0623; EC 1.3.1.9): BLV05_RS19675 (WP_046769442.1, 254 aa)
- FabB, 3-oxoacyl-[acyl-carrier-protein] synthase (COG0304; EC 2.3.1.41): BLV05_RS07255 (WP_046767845.1, 422 aa), BLV05_RS07265 (WP_046767847.1, 430 aa), BLV05_RS07270 (WP_197683565.1, 779 aa), BLV05_RS16810 (WP_083421330.1, 419 aa)
- PaaJ, Acetyl-CoA acetyltransferase (COG0183; EC 2.3.1.9): BLV05_RS06375 (WP_046766893.1, 399 aa), BLV05_RS11795 (WP_046768536.1, 407 aa), BLV05_RS23045 (WP_046770064.1, 408 aa), BLV05_RS31170 (WP_046772893.1, 389 aa), BLV05_RS31845 (WP_046768651.1, 394 aa), BLV05_RS32610 (WP_046771107.1, 385 aa)
- FadB, 3-hydroxyacyl-CoA dehydrogenase (COG1250; EC 1.1.1.35): BLV05_RS06380 (WP_063932491.1, 635 aa), BLV05_RS13795 (WP_046771359.1, 282 aa), BLV05_RS23050 (WP_046770065.1, 703 aa), BLV05_RS31270 (WP_046772985.1, 522 aa)
- CaiD, Enoyl-CoA hydratase/carnithine racemase (COG1024; EC 4.2.1.17;EC 4.2.1.149): BLV05_RS12575 (WP_046769085.1, 261 aa), BLV05_RS23050 (WP_046770065.1, 703 aa), BLV05_RS30975 (WP_046768782.1, 261 aa), BLV05_RS34245 (WP_197683469.1, 258 aa)
- CaiA, Acyl-CoA dehydrogenase (COG1960; EC 1.3.99.-): BLV05_RS06490 (WP_046766875.1, 619 aa), BLV05_RS08365 (WP_082155607.1, 382 aa), BLV05_RS21080 (WP_046768421.1, 390 aa), BLV05_RS22870 (WP_046770038.1, 541 aa), BLV05_RS28185 (WP_052762612.1, 382 aa), BLV05_RS28795 (WP_046770732.1, 385 aa), BLV05_RS33305 (WP_046772243.1, 637 aa), BLV05_RS34020 (WP_046772080.1, 389 aa), BLV05_RS34330 (WP_046769503.1, 388 aa)
- AcpP, Acyl carrier protein (COG0236): BLV05_RS07240 (WP_046767842.1, 134 aa), BLV05_RS10810 (WP_046769376.1, 85 aa), BLV05_RS16815 (WP_046768132.1, 81 aa)
